glycine degradation

Organism: Oryza glaberrima
Source: OglaberrimaCyc enzyme list, placed on PMN pathways by enzyme name (computationally predicted pathway/genome database)

Reaction steps:
1. glycine + a tetrahydrofolate + NAD+ => a 5,10-methylenetetrahydrofolate + ammonium + CO2 + NADH (EC 1.4.1.27; GCVMULTI-RXN)
   enzyme: gcv system, encoded by ORGLA06G0202700, ORGLA02G0049100, ORGLA02G0049500
2. glycine + a 5,10-methylenetetrahydrofolate + H2O <=> L-serine + a tetrahydrofolate (EC 2.1.2.1; GLYOHMETRANS-RXN)
   enzyme: 5,10-methylenetetrahydrofolate:glycine hydroxymethyltransferase, encoded by ORGLA12G0090500, ORGLA11G0108600, ORGLA03G0304600, ORGLA01G0329100
3. L-serine => pyruvate + ammonium (EC 4.3.1.17; 4.3.1.17-RXN)
   enzyme: L-serine deaminase, encoded by ORGLA04G0182800

Genes (8): ORGLA06G0202700, ORGLA02G0049100, ORGLA02G0049500, ORGLA12G0090500, ORGLA11G0108600, ORGLA03G0304600, ORGLA01G0329100, ORGLA04G0182800

Identifier: PWY0-1608
Pathway class: Glycine Degradation
Evidence in the reference record: experimental
